DTTP biosynthesis in Anaerovibrio lipolyticus

Class: Pyrimidine metabolism. Proteins placed by automatic annotation (unreviewed entries).

Member: thymidylate synthase (FAD) (EC 2.1.1.148). Genes: thyX (NZ47_11225, A0A0B2JUH4)
  dUMP + (6R)-5,10-methylene-5,6,7,8-tetrahydrofolate + NADPH + H(+) = dTMP + (6S)-5,6,7,8-tetrahydrofolate + NADP(+) [RHEA:29043]
